Biotin metabolism in unclassified Butyricimonas (metagenomic species pangenome msp_1340)
Subsystem of Gut microbiome atlas model msp_1340, a genome-scale metabolic model of unclassified Butyricimonas (metagenomic species pangenome msp_1340). It holds 5 reactions.
The model file names no subsystems; reactions are grouped by the subsystem or pathway that their identifiers have in BiGG, VMH, KEGG or MetaCyc, so a group may be only a fragment of its pathway.

1. Biotin:CoA ligase (AMP-forming) (rxn00792), EC 6.2.1.11, 6.3.4.9, 6.3.4.10, 6.3.4.11, 6.3.4.15
   PPi + Biotinyl-5-AMP => ATP + H+ + BIOT  (cytosol)

2. 7,8-Diaminononanoate:carbon-dioxide cyclo-ligase (rxn02277), EC 6.3.3.3
   ATP + CO2 + 7-8-Diaminononanoate => ADP + Phosphate + 3 H+ + Dethiobiotin  (cytosol)

3. 6-Carboxyhexanoyl-CoA:L-alanine C-carboxyhexanoyltransferase (rxn02297), EC 2.3.1.47
   L-Alanine + H+ + Pimeloyl-CoA => CoA + CO2 + 8-Amino-7-oxononanoate  (cytosol)

4. S-Adenosyl-L-methionine:8-amino-7-oxononanoate aminotransferase (rxn02312), EC 2.6.1.62
   7-8-Diaminononanoate + S-Adenosyl-4-methylthio-2-oxobutanoate => S-Adenosyl-L-methionine + 8-Amino-7-oxononanoate  (cytosol)

5. Biotinyl-5'-AMP:apo-[carboxylase] ligase (AMP-forming) (rxn06864), EC 6.3.4.9, 6.3.4.10, 6.3.4.11, 6.3.4.15
   Biotinyl-5-AMP + Apo-[carboxylase] => AMP + Holo-[carboxylase]  (cytosol)